A KEGG organism pathway
Organism: Artibeus jamaicensis (Jamaican fruit-eating bat) (Eukaryotes > Animals > Mammals > Chiroptera)
Projected from a reference pathway through KEGG orthologs, so not all of it need apply to this organism.

[Interactions and regulation (reference wiring, genes placed by orthology)]
  119035307 [MHC1] group (119035307 [MHC1], 119035444 [MHC1], 119035883 [MHC1], 119037417 [MHC1], 119037803 [MHC1], 119037804 [MHC1], 119037805 [MHC1], 119037806 [MHC1], 119037808 [MHC1], 119037809 [MHC1], 119037811 [MHC1], 119037812 [MHC1], 119037813 [MHC1], 119037822 [MHC1], 119037824 [MHC1], 119042380 [MHC1], 119048072 [MHC1], 119052950 [MHC1], 119052964 [MHC1], 119052978 [MHC1], 119053723 [MHC1], 119055211 [MHC1], 119055989 [MHC1], 119056406 [MHC1], 119056410 [MHC1], 119056413 [MHC1], 119058998 [MHC1], 119063032 [MHC1], 119063033 [MHC1], 119065069 [MHC1], 119065880 [MHC1], 119065881 [MHC1], 119065882 [MHC1], 119065883 [MHC1]) activates 119048495 [TRBV]/119048496 [TRBV].
  CD80/CD86 activates CD28.
  FASLG activates FAS.
  119035699 [MHC2] group (119035699 [MHC2], 119038537 [MHC2], 119040562 [MHC2], 119040793 [MHC2], 119040794 [MHC2], 119048626 [MHC2], 119049925 [MHC2], 119052984 [MHC2], 119052987 [MHC2], 119055692 [MHC2], 119055693 [MHC2], 119055694 [MHC2], 119056744 [MHC2], 119056745 [MHC2], 119057940 [MHC2], 119060698 [MHC2], 119061214 [MHC2], 119062087 [MHC2]) activates 119048495 [TRBV]/119048496 [TRBV].
  CD40LG activates CD40.

[Genes]
  119037278: granzyme B [K01353; EC 3.4.21.79]
  TNF (119053704): tumor necrosis factor isoform X1 [K03156]
  CD40 (119063314): tumor necrosis factor receptor superfamily member 5 isoform X1 [K03160]
  CD40LG (119058100): CD40 ligand [K03161]
  FASLG (119065454): tumor necrosis factor ligand superfamily member 6 [K04389]
  FAS (119057762): tumor necrosis factor receptor superfamily member 6 isoform X1 [K04390]
  IFNG (119042309): interferon gamma [K04687]
  IL12A (128626235): interleukin-12 subunit alpha isoform X1 [K05406]
  CD80 (119059148): T-lymphocyte activation antigen CD80 [K05412]
  CD86 (119046982): T-lymphocyte activation antigen CD86 isoform X1 [K05413]
  IL12B (119054378): interleukin-12 subunit beta [K05425]
  IL5 (119037705): LOW QUALITY PROTEIN: interleukin-5 [K05428]
  IL2 (119037638): interleukin-2 [K05429]
  IL4 (119037707): interleukin-4 [K05430]
  IL10 (119056783): interleukin-10 [K05443]
  CD28 (119064348): T-cell-specific surface glycoprotein CD28 isoform X1 [K06470]
  119035307: patr class I histocompatibility antigen, A-2 alpha chain-like isoform X1 [K06751]
  119035444: patr class I histocompatibility antigen, B-1 alpha chain-like [K06751]
  119035883: BOLA class I histocompatibility antigen, alpha chain BL3-7-like [K06751]
  119037417: saoe class I histocompatibility antigen, A alpha chain-like [K06751]
  119037803: HLA class I histocompatibility antigen, C alpha chain-like [K06751]
  119037804: patr class I histocompatibility antigen, alpha chain E-like [K06751]
  119037805: patr class I histocompatibility antigen, A-2 alpha chain-like [K06751]
  119037806: saoe class I histocompatibility antigen, A alpha chain-like [K06751]
  119037808: patr class I histocompatibility antigen, alpha chain E-like [K06751]
  119037809: patr class I histocompatibility antigen, A-126 alpha chain-like [K06751]
  119037811: class I histocompatibility antigen, Gogo-C*0202 alpha chain-like [K06751]
  119037812: HLA class I histocompatibility antigen, alpha chain F-like [K06751]
  119037813: saoe class I histocompatibility antigen, A alpha chain-like [K06751]
  119037822: patr class I histocompatibility antigen, A-108 alpha chain-like [K06751]
  119037824: HLA class I histocompatibility antigen, B alpha chain-like [K06751]
  119042380: BOLA class I histocompatibility antigen, alpha chain BL3-7-like [K06751]
  119048072: HLA class I histocompatibility antigen, alpha chain G-like isoform X1 [K06751]
  119052950: HLA class I histocompatibility antigen, B alpha chain-like isoform X1 [K06751]
  119052964: HLA class I histocompatibility antigen, alpha chain G-like isoform X1 [K06751]
  119052978: HLA class I histocompatibility antigen, alpha chain F-like [K06751]
  119053723: patr class I histocompatibility antigen, A-126 alpha chain-like isoform X1 [K06751]
  119055211: class I histocompatibility antigen, Gogo-C*0202 alpha chain-like isoform X1 [K06751]
  119055989: LOW QUALITY PROTEIN: BOLA class I histocompatibility antigen, alpha chain BL3-7-like [K06751]
  119056406: patr class I histocompatibility antigen, A-126 alpha chain-like [K06751]
  119056410: patr class I histocompatibility antigen, A-126 alpha chain-like [K06751]
  119056413: LOW QUALITY PROTEIN: BOLA class I histocompatibility antigen, alpha chain BL3-7-like [K06751]
  119058998: BOLA class I histocompatibility antigen, alpha chain BL3-7-like [K06751]
  119063032: patr class I histocompatibility antigen, A-126 alpha chain-like [K06751]
  119063033: HLA class I histocompatibility antigen, alpha chain G-like [K06751]
  119065069: H-2 class I histocompatibility antigen, alpha chain-like [K06751]
  119065880: patr class I histocompatibility antigen, A-2 alpha chain-like [K06751]
  119065881: patr class I histocompatibility antigen, A-2 alpha chain-like [K06751]
  119065882: patr class I histocompatibility antigen, A-2 alpha chain-like [K06751]
  119065883: HLA class I histocompatibility antigen, alpha chain G-like [K06751]
  119035699: MHC class II antigen [K06752]
  119038537: MHC class II antigen [K06752]
  119040562: SLA class II histocompatibility antigen, DQ haplotype D alpha chain-like [K06752]
  119040793: SLA class II histocompatibility antigen, DQ haplotype D alpha chain-like [K06752]
  119040794: MHC class II antigen [K06752]
  119048626: MHC class II antigen [K06752]
  119049925: HLA class II histocompatibility antigen, DR alpha chain-like [K06752]
  119052984: MHC class II antigen [K06752]
  119052987: MHC class II antigen [K06752]
  119055692: DLA class II histocompatibility antigen, DR-1 beta chain-like [K06752]
  119055693: MHC class II antigen [K06752]
  119055694: HLA class II histocompatibility antigen, DR alpha chain-like [K06752]
  119056744: MHC class II antigen [K06752]
  119056745: MHC class II antigen [K06752]
  119057940: SLA class II histocompatibility antigen, DQ haplotype D alpha chain-like [K06752]
  119060698: LOW QUALITY PROTEIN: HLA class II histocompatibility antigen, DP alpha 1 chain-like [K06752]
  119061214: H-2 class II histocompatibility antigen, A-D beta chain-like [K06752]
  119062087: MHC class II antigen [K06752]
  PRF1 (119038160): perforin-1 [K07818]
  119048495: T-cell receptor beta chain V region [K10785]
  119048496: T-cell receptor beta chain V region [K10785]

This pathway is Allograft rejection - Artibeus jamaicensis (Jamaican fruit-eating bat).
KEGG pathway ajm05330
Class: Human Diseases > Immune disease

Allograft rejection is the consequence of the recipient's alloimmune response to nonself antigens expressed by donor tissues. After transplantation of organ allografts, there are two pathways of antigen presentation. In the direct pathway, recipient T cells react to intact allogeneic MHC molecules expressed on the surface of donor cells. This pathway would activate host CD4 or CD8 T cells. In contrast, donor MHC molecules (and all other proteins) shed from the graft can be taken up by host APCs and presented to recipient T cells in the context of self-MHC molecules - the indirect pathway. Such presentation activates predominantly CD4 T cells. A direct cytotoxic T-cell attack on graft cells can be made only by T cells that recognize the graft MHC molecules directly. Nontheless, T cells with indirect allospecificity can contribute to graft rejection by activating macrophages, which cause tissue injury and fibrosis, and are also likely to be important in the development of an alloantibody response to graft.
